Monobactam biosynthesis - Petrimonas sp. IBARAKI
KEGG pathway pet00261
Organism: Petrimonas sp. IBARAKI (Prokaryotes > Bacteria > Bacteroidota > Petrimonas)
Genes are placed on KEGG's reference pathway by orthology. The organism may not use every step.
Only part of this genome's gene assignments is listed here.
Class: Metabolism > Biosynthesis of other secondary metabolites

[Reactions]
L-Aspartate => 4-Phospho-L-aspartate. ATP + L-Aspartate <=> ADP + 4-Phospho-L-aspartate (R00480, EC 2.7.2.4). Catalysed by aspartate kinase: PEIBARAKI_4312; bifunctional aspartokinase / homoserine dehydrogenase 1: PEIBARAKI_4164.
Pyruvate + L-Aspartate 4-semialdehyde => (2S,4S)-4-Hydroxy-2,3,4,5-tetrahydrodipicolinate. L-Aspartate 4-semialdehyde + Pyruvate <=> (2S,4S)-4-Hydroxy-2,3,4,5-tetrahydrodipicolinate + H2O (R10147, EC 4.3.3.7). Catalysed by 4-hydroxy-tetrahydrodipicolinate synthase: PEIBARAKI_6452.
(2S,4S)-4-Hydroxy-2,3,4,5-tetrahydrodipicolinate => 2,3,4,5-Tetrahydrodipicolinate. 2,3,4,5-Tetrahydrodipicolinate + NAD+ + H2O <=> (2S,4S)-4-Hydroxy-2,3,4,5-tetrahydrodipicolinate + NADH + H+ (R04198, EC 1.17.1.8). Catalysed by 4-hydroxy-tetrahydrodipicolinate reductase: PEIBARAKI_6735.
(2S,4S)-4-Hydroxy-2,3,4,5-tetrahydrodipicolinate => 2,3,4,5-Tetrahydrodipicolinate. 2,3,4,5-Tetrahydrodipicolinate + NADP+ + H2O <=> (2S,4S)-4-Hydroxy-2,3,4,5-tetrahydrodipicolinate + NADPH + H+ (R04199, EC 1.17.1.8). Catalysed by 4-hydroxy-tetrahydrodipicolinate reductase: PEIBARAKI_6735.

[Other genes on the map]
PEIBARAKI_4090: aspartate-semialdehyde dehydrogenase [K00133; EC 1.2.1.11]
